Organism: Coniochaeta ligniaria NRRL 30616. Proteins placed by automatic annotation (unreviewed entries).

Other members. Genes: CONLIGDRAFT_682789 (A0A1J7IKG2)

Pathway: protein lipoylation via exogenous pathway (protein modification) in Coniochaeta ligniaria NRRL 30616.
